Organism: Streptomyces lydicamycinicus. Proteins placed by automatic annotation (unreviewed entries).

Member: 6-carboxytetrahydropterin synthase (EC 4.1.2.50). Genes: TPA0598_03_01660 (A0A0P4R5R3)
  7,8-dihydroneopterin 3'-triphosphate + H2O = 6-carboxy-5,6,7,8-tetrahydropterin + triphosphate + acetaldehyde + 2 H(+) [RHEA:27966]

Pathway: 7-cyano-7-deazaguanine biosynthesis (purine metabolism) in Streptomyces lydicamycinicus.
